# Cagra.2007s0008 targets (part 4 of 4)

Organism: Capsella grandiflora
Source: PlantRegMap
Method: promoter scan with the factor's binding motif, no further support

Genes with the motif in their promoter, continued:
Cagra.0448s0016, Cagra.1718s0020, Cagra.0026s0044, Cagra.4031s0035, Cagra.4354s0015, Cagra.0736s0023, Cagra.3631s0004, Cagra.1361s0058, Cagra.1508s0034, Cagra.5059s0005, Cagra.7127s0006, Cagra.0909s0036, Cagra.4306s0012, Cagra.5647s0052, Cagra.0086s0014, Cagra.5163s0009, Cagra.1671s0241, Cagra.4609s0002, Cagra.20992s0001, Cagra.1954s0005, Cagra.1361s0068, Cagra.1361s0071, Cagra.0380s0029, Cagra.7985s0003, Cagra.9380s0002,
Cagra.0612s0060, Cagra.0897s0038, Cagra.0380s0026, Cagra.3346s0006, Cagra.6369s0007, Cagra.6197s0011, Cagra.0495s0043, Cagra.3166s0055, Cagra.13056s0005, Cagra.2460s0033, Cagra.2238s0002, Cagra.12385s0010, Cagra.2848s0020, Cagra.0096s0033, Cagra.0448s0057, Cagra.0612s0096, Cagra.3527s0058, Cagra.0026s0066, Cagra.6594s0027, Cagra.1595s0001, Cagra.0202s0066, Cagra.0558s0005, Cagra.0846s0004, Cagra.7458s0011, Cagra.0534s0045,
Cagra.12804s0005, Cagra.7865s0021, Cagra.1365s0113, Cagra.1561s0034, Cagra.1004s0002, Cagra.0562s0011, Cagra.3086s0005, Cagra.0925s0010, Cagra.0277s0016, Cagra.1255s0001, Cagra.5954s0009, Cagra.6327s0001, Cagra.1262s0038, Cagra.8157s0001, Cagra.1383s0021, Cagra.3501s0051, Cagra.10175s0002, Cagra.0716s0024, Cagra.6165s0001, Cagra.1655s0001, Cagra.9017s0004, Cagra.1968s0075, Cagra.1383s0008, Cagra.0914s0021, Cagra.0179s0020,
Cagra.1261s0023, Cagra.2007s0034, Cagra.2991s0049, Cagra.1110s0003, Cagra.4497s0011, Cagra.1671s0220, Cagra.0926s0089, Cagra.0483s0063, Cagra.0612s0028, Cagra.4694s0010, Cagra.5647s0035, Cagra.4396s0065, Cagra.0179s0041, Cagra.1671s0323, Cagra.0897s0034, Cagra.0568s0051, Cagra.2350s0055, Cagra.1383s0062, Cagra.0352s0020, Cagra.0133s0014, Cagra.2774s0010, Cagra.3418s0017, Cagra.3325s0005, Cagra.0430s0042, Cagra.2848s0058,
Cagra.0736s0004, Cagra.1317s0070, Cagra.2108s0001, Cagra.9017s0012, Cagra.5641s0055, Cagra.0154s0004, Cagra.4243s0007, Cagra.7138s0001, Cagra.5118s0046, Cagra.9128s0002, Cagra.0345s0006, Cagra.15150s0003, Cagra.1398s0008, Cagra.16630s0008, Cagra.9536s0025, Cagra.4137s0012, Cagra.1317s0083, Cagra.0551s0025, Cagra.1671s0307, Cagra.3489s0005, Cagra.7352s0007, Cagra.4923s0004, Cagra.0568s0030, Cagra.9568s0008, Cagra.7393s0004,
Cagra.0096s0062, Cagra.3573s0005, Cagra.4395s0104, Cagra.2104s0020, Cagra.0926s0036, Cagra.0926s0095, Cagra.2795s0001, Cagra.1472s0009, Cagra.1508s0007, Cagra.3373s0016, Cagra.3807s0002, Cagra.1637s0008, Cagra.1629s0007, Cagra.2961s0010, Cagra.0352s0018, Cagra.0716s0013, Cagra.1725s0090, Cagra.0769s0007, Cagra.0906s0003, Cagra.1317s0042, Cagra.1707s0011, Cagra.9490s0021, Cagra.3517s0041, Cagra.3388s0002, Cagra.6624s0003,
Cagra.3166s0018, Cagra.0906s0017, Cagra.1262s0022, Cagra.3138s0007, Cagra.1671s0141, Cagra.0248s0135, Cagra.1051s0002, Cagra.0897s0063, Cagra.0568s0165, Cagra.2495s0017, Cagra.8005s0006, Cagra.1262s0033, Cagra.1131s0004, Cagra.0605s0097, Cagra.3373s0049, Cagra.1111s0013, Cagra.1968s0057, Cagra.0922s0012, Cagra.3954s0003, Cagra.4290s0019, Cagra.4138s0039, Cagra.0812s0023, Cagra.4395s0017, Cagra.2238s0006, Cagra.0117s0008,
Cagra.4348s0004, Cagra.10445s0018, Cagra.1131s0003, Cagra.1671s0154, Cagra.0698s0014, Cagra.1671s0012, Cagra.2428s0007, Cagra.1561s0065, Cagra.0568s0140, Cagra.4396s0038, Cagra.3474s0023, Cagra.0821s0001, Cagra.0228s0070, Cagra.0701s0023, Cagra.12438s0001, Cagra.4909s0040, Cagra.3706s0050, Cagra.9757s0005, Cagra.8472s0003, Cagra.0342s0043, Cagra.0537s0013, Cagra.18315s0002, Cagra.0483s0065, Cagra.2848s0018, Cagra.0114s0041,
Cagra.5118s0004, Cagra.3501s0162, Cagra.3264s0004, Cagra.0897s0071, Cagra.0568s0160, Cagra.8111s0003, Cagra.0946s0028, Cagra.1383s0069, Cagra.1582s0012, Cagra.1725s0116, Cagra.1917s0001, Cagra.0133s0048, Cagra.15036s0053, Cagra.1262s0037, Cagra.1725s0023, Cagra.3145s0007, Cagra.2257s0001, Cagra.7974s0009, Cagra.1013s0058, Cagra.0455s0003, Cagra.2145s0007, Cagra.0027s0011, Cagra.1225s0119, Cagra.4395s0203, Cagra.0751s0004,
Cagra.0605s0047, Cagra.3501s0084, Cagra.0690s0015, Cagra.1189s0037, Cagra.0248s0070, Cagra.2197s0044, Cagra.1632s0036, Cagra.0495s0056, Cagra.18121s0002, Cagra.2515s0075, Cagra.0402s0034, Cagra.1103s0007, Cagra.1004s0003, Cagra.2281s0034, Cagra.0612s0006, Cagra.0149s0003, Cagra.4306s0003, Cagra.1225s0016, Cagra.24049s0009, Cagra.0635s0013, Cagra.1757s0019, Cagra.2231s0008, Cagra.1085s0026, Cagra.0096s0022, Cagra.1136s0007,
Cagra.0228s0040, Cagra.7888s0009, Cagra.8967s0011, Cagra.2350s0059, Cagra.0338s0003, Cagra.2925s0045, Cagra.5650s0005, Cagra.1889s0015, Cagra.0568s0159, Cagra.1475s0004, Cagra.1725s0105, Cagra.5742s0002, Cagra.4395s0136, Cagra.1561s0030, Cagra.1961s0094, Cagra.18855s0001, Cagra.1150s0005, Cagra.10188s0001, Cagra.2026s0006, Cagra.3675s0011, Cagra.1961s0037, Cagra.0086s0060, Cagra.14002s0007, Cagra.3834s0007, Cagra.0484s0005,
Cagra.5751s0001, Cagra.0799s0105, Cagra.1582s0001, Cagra.7865s0010, Cagra.14813s0001, Cagra.9070s0003, Cagra.0228s0042, Cagra.1361s0006, Cagra.0342s0021, Cagra.22881s0001, Cagra.0792s0006, Cagra.0605s0038, Cagra.7862s0001, Cagra.7865s0006, Cagra.1655s0028, Cagra.1209s0011, Cagra.12215s0004, Cagra.1305s0017, Cagra.16896s0001, Cagra.7167s0010, Cagra.4031s0024, Cagra.1150s0022, Cagra.7520s0002, Cagra.0342s0005, Cagra.6170s0011,
Cagra.22929s0001, Cagra.0917s0035, Cagra.0568s0072, Cagra.2495s0020, Cagra.1004s0015, Cagra.11502s0007, Cagra.6617s0009, Cagra.5414s0051, Cagra.0147s0044, Cagra.0430s0013, Cagra.1618s0013, Cagra.1194s0068, Cagra.4395s0162, Cagra.20943s0006, Cagra.1659s0017, Cagra.4247s0007, Cagra.1398s0010, Cagra.3366s0020, Cagra.4003s0014, Cagra.1361s0027, Cagra.12804s0004, Cagra.2240s0048, Cagra.0824s0089, Cagra.0613s0012, Cagra.4354s0014,
Cagra.2248s0020, Cagra.5588s0012, Cagra.7094s0015, Cagra.1261s0025, Cagra.0796s0027, Cagra.0534s0013, Cagra.3366s0017, Cagra.3807s0012, Cagra.3501s0092, Cagra.1957s0010, Cagra.28029s0001, Cagra.7094s0014, Cagra.0578s0082, Cagra.0690s0016, Cagra.23502s0004, Cagra.0635s0028, Cagra.0277s0004, Cagra.0622s0003, Cagra.0316s0005, Cagra.3706s0047, Cagra.0402s0005, Cagra.0891s0087, Cagra.5646s0001, Cagra.10427s0027, Cagra.0050s0024,
Cagra.0888s0016, Cagra.1383s0063, Cagra.1504s0023, Cagra.3957s0001, Cagra.0551s0024, Cagra.5527s0002, Cagra.4138s0014, Cagra.0228s0012, Cagra.0338s0021, Cagra.2440s0005, Cagra.0427s0006, Cagra.2629s0005, Cagra.1569s0022, Cagra.4097s0001, Cagra.1655s0004, Cagra.4395s0168, Cagra.3356s0061, Cagra.0596s0014, Cagra.2622s0019, Cagra.0686s0048, Cagra.1725s0071, Cagra.1671s0185, Cagra.1671s0265, Cagra.0434s0067, Cagra.0133s0088,
Cagra.0897s0007, Cagra.0736s0005, Cagra.0701s0020, Cagra.0716s0031, Cagra.7053s0006, Cagra.10304s0002, Cagra.0167s0011, Cagra.5222s0002, Cagra.1961s0059, Cagra.1562s0009, Cagra.2662s0012, Cagra.1085s0056, Cagra.12206s0004, Cagra.23502s0003, Cagra.1914s0031, Cagra.1268s0021, Cagra.0483s0037, Cagra.0114s0004, Cagra.4622s0010, Cagra.24333s0001, Cagra.14002s0009, Cagra.6273s0007, Cagra.0751s0013, Cagra.9601s0001, Cagra.0244s0001,
Cagra.2495s0010, Cagra.0716s0090, Cagra.0551s0061, Cagra.5647s0024, Cagra.10000s0003, Cagra.6207s0001, Cagra.9228s0002, Cagra.2007s0055, Cagra.0568s0009, Cagra.1268s0051, Cagra.1777s0011, Cagra.1080s0014, Cagra.0751s0005, Cagra.0612s0091, Cagra.6160s0007, Cagra.1681s0058, Cagra.3373s0058, Cagra.1695s0021, Cagra.0612s0063, Cagra.8005s0003, Cagra.4327s0001, Cagra.1383s0053, Cagra.1968s0083, Cagra.2252s0006, Cagra.3356s0053,
Cagra.0605s0012, Cagra.1216s0015, Cagra.22987s0001, Cagra.6251s0004, Cagra.1613s0002, Cagra.0050s0021, Cagra.3501s0027, Cagra.0056s0012, Cagra.1952s0033, Cagra.0050s0060, Cagra.0683s0006, Cagra.2622s0017, Cagra.11502s0002, Cagra.1629s0078, Cagra.0792s0005, Cagra.1690s0001, Cagra.3527s0024, Cagra.7320s0003, Cagra.0407s0009, Cagra.3517s0059, Cagra.0147s0050, Cagra.6952s0003, Cagra.0495s0036, Cagra.1125s0018, Cagra.0993s0039,
Cagra.1952s0017, Cagra.4395s0192, Cagra.6263s0002, Cagra.0239s0027, Cagra.3910s0006, Cagra.2350s0043, Cagra.3432s0010, Cagra.1777s0019, Cagra.0917s0077, Cagra.0612s0009, Cagra.1372s0035, Cagra.0434s0028, Cagra.0712s0036, Cagra.0769s0021, Cagra.1305s0019, Cagra.1889s0014, Cagra.29212s0001, Cagra.2356s0002, Cagra.1632s0013, Cagra.0613s0013, Cagra.6133s0015, Cagra.0402s0068, Cagra.2495s0022, Cagra.1876s0010, Cagra.1225s0115,
Cagra.3823s0017, Cagra.1043s0032, Cagra.1670s0003, Cagra.0860s0001, Cagra.3217s0007, Cagra.2007s0016, Cagra.0716s0015, Cagra.2905s0006, Cagra.1255s0003, Cagra.1658s0008, Cagra.0114s0065, Cagra.0779s0014, Cagra.0363s0006, Cagra.0410s0017, Cagra.0159s0001, Cagra.2145s0002, Cagra.0917s0028, Cagra.0926s0116, Cagra.5494s0017, Cagra.5627s0001, Cagra.1189s0038, Cagra.1838s0012, Cagra.0824s0073, Cagra.3542s0014, Cagra.0228s0043,
Cagra.7524s0001, Cagra.0050s0075, Cagra.4395s0125, Cagra.2235s0006, Cagra.0926s0106, Cagra.1085s0008, Cagra.2692s0015, Cagra.1618s0016, Cagra.1671s0004, Cagra.5494s0016, Cagra.1472s0012, Cagra.3160s0002, Cagra.1562s0022, Cagra.2240s0034, Cagra.6845s0032, Cagra.0596s0032, Cagra.6624s0024, Cagra.1891s0030, Cagra.23907s0009, Cagra.0558s0010, Cagra.21548s0001, Cagra.0043s0005, Cagra.0342s0010, Cagra.0239s0009, Cagra.8320s0001,
Cagra.2129s0007, Cagra.3217s0005, Cagra.0876s0008, Cagra.0114s0047, Cagra.1179s0002, Cagra.0605s0022, Cagra.0133s0012, Cagra.2197s0032, Cagra.4331s0004, Cagra.1361s0047, Cagra.1968s0104, Cagra.1671s0402, Cagra.1914s0013, Cagra.1226s0025, Cagra.4440s0006, Cagra.0501s0004, Cagra.0562s0051, Cagra.0897s0091, Cagra.0301s0027, Cagra.4395s0023, Cagra.0558s0004, Cagra.0202s0028, Cagra.12297s0002, Cagra.0418s0022, Cagra.5518s0001,
Cagra.2231s0018, Cagra.1889s0020, Cagra.0946s0043, Cagra.25833s0001, Cagra.2733s0001, Cagra.1757s0005, Cagra.1671s0332, Cagra.22666s0002, Cagra.1194s0033, Cagra.2935s0016, Cagra.11546s0017, Cagra.0402s0038, Cagra.4894s0005, Cagra.0342s0024, Cagra.0690s0023, Cagra.0090s0024, Cagra.0812s0016, Cagra.13424s0004, Cagra.2314s0002, Cagra.0430s0016, Cagra.2623s0002, Cagra.1642s0042, Cagra.4395s0016, Cagra.0248s0010, Cagra.1968s0110,
Cagra.2350s0072, Cagra.0133s0057, Cagra.0891s0075, Cagra.1013s0001, Cagra.4205s0001, Cagra.2007s0056, Cagra.1597s0011, Cagra.1671s0287, Cagra.3745s0025, Cagra.17308s0002, Cagra.1365s0116, Cagra.0551s0042, Cagra.0551s0007, Cagra.0926s0014, Cagra.3641s0005, Cagra.0391s0004, Cagra.5013s0002, Cagra.1062s0054, Cagra.0558s0001, Cagra.1822s0004, Cagra.0568s0228, Cagra.5456s0001, Cagra.0684s0003, Cagra.2849s0003, Cagra.8586s0006,
Cagra.3138s0008, Cagra.2515s0012, Cagra.5070s0012, Cagra.1262s0003, Cagra.1757s0016, Cagra.4553s0018, Cagra.1972s0002, Cagra.5070s0005, Cagra.0147s0064, Cagra.3356s0083, Cagra.0096s0090, Cagra.7102s0004, Cagra.4091s0031, Cagra.0906s0021, Cagra.13316s0004, Cagra.0050s0002, Cagra.0483s0074, Cagra.0542s0026, Cagra.0753s0023, Cagra.0796s0029, Cagra.0698s0009, Cagra.0824s0060, Cagra.1504s0037, Cagra.1125s0012, Cagra.2179s0029,
Cagra.0434s0031, Cagra.8085s0005, Cagra.2438s0009, Cagra.3474s0012, Cagra.1398s0006, Cagra.0193s0002, Cagra.6254s0019, Cagra.4243s0006, Cagra.3501s0145, Cagra.4354s0016, Cagra.0690s0029, Cagra.2471s0047, Cagra.4694s0002, Cagra.0202s0070, Cagra.1642s0015, Cagra.3392s0010, Cagra.2117s0032, Cagra.2350s0008, Cagra.1305s0033, Cagra.0301s0017, Cagra.1261s0010, Cagra.3696s0012, Cagra.4003s0032, Cagra.0542s0025, Cagra.1961s0068,
Cagra.3325s0009, Cagra.0578s0040, Cagra.16763s0004, Cagra.2171s0003, Cagra.3527s0022, Cagra.0567s0028, Cagra.2235s0026, Cagra.7167s0009, Cagra.0133s0107, Cagra.0288s0001, Cagra.0891s0096, Cagra.4395s0126, Cagra.1209s0017, Cagra.0925s0020, Cagra.1562s0004, Cagra.0133s0072, Cagra.0698s0005, Cagra.24049s0007, Cagra.0202s0023, Cagra.3217s0001, Cagra.5414s0012, Cagra.3501s0046, Cagra.1305s0008, Cagra.0026s0034, Cagra.0248s0058,
Cagra.0664s0048, Cagra.10427s0002, Cagra.0568s0152, Cagra.7055s0012, Cagra.0844s0009, Cagra.1761s0008, Cagra.6845s0055, Cagra.0891s0092, Cagra.10702s0006, Cagra.1707s0015, Cagra.1822s0050, Cagra.4006s0022, Cagra.0551s0066, Cagra.7250s0002, Cagra.0218s0008, Cagra.12385s0014, Cagra.0154s0002, Cagra.4395s0074, Cagra.3628s0006, Cagra.1194s0072, Cagra.0248s0051, Cagra.0824s0021, Cagra.0550s0002, Cagra.0301s0067, Cagra.2848s0045,
Cagra.4395s0049, Cagra.6943s0030, Cagra.0149s0010, Cagra.6400s0003, Cagra.1131s0027, Cagra.4306s0004, Cagra.2566s0011, Cagra.0096s0068, Cagra.0110s0006, Cagra.1305s0001, Cagra.0062s0039, Cagra.1398s0034, Cagra.2991s0043, Cagra.3501s0016, Cagra.0932s0006, Cagra.0542s0034, Cagra.0926s0001, Cagra.2471s0027, Cagra.7028s0002, Cagra.3527s0041, Cagra.0799s0062, Cagra.2920s0002, Cagra.0645s0016, Cagra.1390s0035, Cagra.0133s0051,
Cagra.1618s0017, Cagra.10221s0013, Cagra.7520s0006, Cagra.3418s0009, Cagra.3527s0021, Cagra.2337s0006, Cagra.10348s0002, Cagra.10221s0003, Cagra.1968s0108, Cagra.4354s0020, Cagra.1148s0008, Cagra.0596s0016, Cagra.0133s0046, Cagra.0645s0001, Cagra.5416s0005, Cagra.0993s0050, Cagra.4894s0032, Cagra.2236s0009, Cagra.4205s0019, Cagra.1917s0006, Cagra.6845s0013, Cagra.0228s0031, Cagra.0664s0007, Cagra.3527s0048, Cagra.0764s0006,
Cagra.8694s0002, Cagra.0090s0025, Cagra.2848s0015, Cagra.0239s0068, Cagra.0844s0007, Cagra.4093s0016, Cagra.1225s0078, Cagra.16630s0005, Cagra.1671s0096, Cagra.0568s0213, Cagra.0844s0020, Cagra.4003s0029, Cagra.23907s0005, Cagra.0605s0108, Cagra.5392s0002, Cagra.1671s0386, Cagra.0316s0077, Cagra.0834s0025, Cagra.8996s0005, Cagra.1080s0019, Cagra.1597s0004, Cagra.0084s0073, Cagra.13749s0003, Cagra.1157s0019, Cagra.3706s0029,
Cagra.3501s0061, Cagra.2281s0004, Cagra.0537s0012, Cagra.1671s0379, Cagra.10840s0009, Cagra.1036s0027, Cagra.1637s0009, Cagra.4395s0120, Cagra.0084s0036, Cagra.4909s0014, Cagra.0016s0002, Cagra.4399s0008, Cagra.3262s0027, Cagra.2622s0029, Cagra.0884s0009, Cagra.2310s0007, Cagra.0430s0031, Cagra.1226s0064, Cagra.1618s0015, Cagra.6254s0032, Cagra.2495s0030, Cagra.1725s0074, Cagra.1043s0035, Cagra.4554s0001, Cagra.1383s0033,
Cagra.1317s0059, Cagra.0876s0028, Cagra.0605s0010, Cagra.0799s0048, Cagra.5249s0010, Cagra.4497s0015, Cagra.4643s0001, Cagra.5476s0004, Cagra.0568s0073, Cagra.0716s0035, Cagra.16763s0001, Cagra.2281s0029, Cagra.0946s0044, Cagra.4153s0011, Cagra.0133s0120, Cagra.0917s0049, Cagra.0993s0043, Cagra.2281s0007, Cagra.0570s0023, Cagra.12450s0003, Cagra.2519s0056, Cagra.1822s0024, Cagra.2848s0089, Cagra.0043s0016, Cagra.0134s0015,
Cagra.1968s0038, Cagra.0417s0017, Cagra.10427s0037, Cagra.3542s0003, Cagra.3467s0022, Cagra.0860s0006, Cagra.0643s0002, Cagra.0090s0008, Cagra.0104s0027, Cagra.3501s0096, Cagra.21859s0001, Cagra.0418s0016, Cagra.0483s0068, Cagra.0338s0008, Cagra.0926s0121, Cagra.1383s0012, Cagra.0982s0006, Cagra.1671s0334, Cagra.0202s0026, Cagra.4085s0003, Cagra.0447s0014, Cagra.2350s0014, Cagra.0537s0028, Cagra.0887s0011, Cagra.1508s0050,
Cagra.6170s0015, Cagra.1194s0006, Cagra.2564s0010, Cagra.16136s0003, Cagra.0114s0013, Cagra.2007s0007, Cagra.0569s0015, Cagra.5641s0053, Cagra.0812s0024, Cagra.16630s0006, Cagra.1451s0018, Cagra.3519s0024, Cagra.0053s0006, Cagra.15018s0003, Cagra.6152s0005, Cagra.0666s0018, Cagra.7167s0008, Cagra.2097s0035, Cagra.4497s0002, Cagra.0799s0009, Cagra.0301s0060, Cagra.5074s0001, Cagra.3954s0004, Cagra.0605s0092, Cagra.0239s0050,
Cagra.0007s0023, Cagra.0568s0091, Cagra.0569s0007, Cagra.0779s0004, Cagra.0026s0051, Cagra.0133s0119, Cagra.0551s0026, Cagra.3285s0006, Cagra.3135s0002, Cagra.2761s0004, Cagra.1517s0039, Cagra.0301s0095, Cagra.5905s0002, Cagra.7993s0003, Cagra.7654s0003, Cagra.2493s0001, Cagra.7053s0010, Cagra.0567s0001, Cagra.0402s0004, Cagra.5414s0017, Cagra.3675s0009, Cagra.1365s0051, Cagra.2516s0016, Cagra.0448s0013, Cagra.2007s0043,
Cagra.4395s0217, Cagra.2374s0030, Cagra.2776s0003, Cagra.3793s0004, Cagra.4396s0036, Cagra.1383s0034, Cagra.0003s0006, Cagra.0844s0010, Cagra.1960s0006, Cagra.1475s0003, Cagra.1696s0028, Cagra.1517s0022, Cagra.8209s0002, Cagra.1696s0005, Cagra.1718s0011, Cagra.6160s0035, Cagra.2495s0007, Cagra.0096s0086, Cagra.7526s0022, Cagra.2175s0027, Cagra.2941s0001, Cagra.1226s0106, Cagra.0568s0017, Cagra.1968s0095, Cagra.4091s0033,
Cagra.1504s0054, Cagra.9217s0021, Cagra.1671s0166, Cagra.2515s0030, Cagra.1671s0074, Cagra.1595s0039, Cagra.1671s0029, Cagra.10427s0015, Cagra.2830s0002, Cagra.0562s0055, Cagra.0352s0025, Cagra.1398s0026, Cagra.11546s0011, Cagra.9017s0007, Cagra.4894s0007, Cagra.1671s0085, Cagra.14982s0007, Cagra.1300s0003, Cagra.1659s0003, Cagra.4395s0099, Cagra.21675s0001, Cagra.0860s0009, Cagra.1390s0015, Cagra.6942s0033, Cagra.1085s0082,
Cagra.0068s0010, Cagra.6119s0004, Cagra.2961s0009, Cagra.0007s0052, Cagra.3166s0038, Cagra.1194s0069, Cagra.2346s0013, Cagra.7094s0023, Cagra.0381s0007, Cagra.10032s0001, Cagra.1157s0020, Cagra.1268s0025, Cagra.15017s0005, Cagra.2346s0018, Cagra.0686s0089, Cagra.1968s0054, Cagra.0301s0054, Cagra.5017s0004, Cagra.6943s0013, Cagra.6197s0009, Cagra.6942s0046, Cagra.0824s0056, Cagra.27205s0001, Cagra.1317s0056, Cagra.0216s0009,
Cagra.6891s0004, Cagra.1211s0017, Cagra.3545s0003, Cagra.0216s0035, Cagra.6011s0008, Cagra.1671s0291, Cagra.1671s0342, Cagra.1305s0029, Cagra.3181s0024, Cagra.13073s0002, Cagra.0769s0009, Cagra.6624s0025, Cagra.1838s0009, Cagra.9785s0001, Cagra.4138s0026, Cagra.2117s0015, Cagra.3542s0010, Cagra.0402s0051, Cagra.7487s0002, Cagra.1968s0040, Cagra.0062s0002, Cagra.6777s0003, Cagra.5447s0006, Cagra.3807s0015, Cagra.10589s0001,
Cagra.1508s0156, Cagra.3166s0008, Cagra.0301s0069, Cagra.1642s0083, Cagra.6942s0015, Cagra.0134s0008, Cagra.3823s0003, Cagra.0531s0014, Cagra.0005s0006, Cagra.0844s0042, Cagra.1365s0028, Cagra.0566s0014, Cagra.11546s0004, Cagra.20869s0002, Cagra.0248s0115, Cagra.15365s0002, Cagra.0096s0007, Cagra.6722s0004, Cagra.0007s0049, Cagra.0043s0014, Cagra.0448s0053, Cagra.1671s0357, Cagra.0834s0055, Cagra.5641s0041, Cagra.3706s0043,
Cagra.4237s0010, Cagra.0084s0034, Cagra.0799s0011, Cagra.1043s0015, Cagra.0569s0014, Cagra.23565s0006, Cagra.1194s0028, Cagra.1091s0001, Cagra.1597s0012, Cagra.5414s0010, Cagra.0596s0027, Cagra.13960s0004, Cagra.0876s0033, Cagra.0568s0222, Cagra.10291s0002, Cagra.2151s0006, Cagra.0909s0029, Cagra.4395s0011, Cagra.0316s0034, Cagra.3641s0013, Cagra.0402s0002, Cagra.1707s0004, Cagra.2471s0024, Cagra.9801s0007, Cagra.0084s0006,
Cagra.4395s0128, Cagra.21346s0001, Cagra.15959s0001, Cagra.0114s0071, Cagra.0084s0019, Cagra.2175s0015, Cagra.1954s0015, Cagra.9017s0005, Cagra.1189s0028, Cagra.2636s0001, Cagra.4082s0015, Cagra.1960s0003, Cagra.25917s0016, Cagra.16630s0007, Cagra.1365s0011, Cagra.0932s0014, Cagra.1317s0046, Cagra.1671s0308, Cagra.1725s0103, Cagra.0917s0002, Cagra.23565s0005, Cagra.1696s0017, Cagra.3862s0002, Cagra.1194s0070, Cagra.6254s0016,
Cagra.0804s0008, Cagra.2117s0038, Cagra.1626s0038, Cagra.6845s0050, Cagra.3501s0122, Cagra.1085s0025, Cagra.6019s0003, Cagra.7717s0003, Cagra.2281s0008, Cagra.1062s0015, Cagra.1961s0058, Cagra.5497s0017, Cagra.1033s0011, Cagra.0538s0002, Cagra.2179s0006, Cagra.17390s0002, Cagra.1952s0019, Cagra.1194s0023, Cagra.6777s0005, Cagra.0664s0027, Cagra.1226s0088, Cagra.0003s0013, Cagra.0404s0011, Cagra.2524s0001, Cagra.2836s0002,
Cagra.0147s0069, Cagra.0402s0025, Cagra.0255s0006, Cagra.1671s0176, Cagra.0001s0007, Cagra.0568s0238, Cagra.1209s0005, Cagra.1261s0006, Cagra.7100s0003, Cagra.14740s0001, Cagra.4290s0006, Cagra.1085s0027, Cagra.5478s0006, Cagra.5647s0017, Cagra.7094s0005, Cagra.0605s0015, Cagra.0796s0001, Cagra.3954s0032, Cagra.4044s0002, Cagra.1189s0024, Cagra.0316s0047, Cagra.3432s0013, Cagra.0926s0072, Cagra.0551s0029, Cagra.1226s0071,
Cagra.1361s0049, Cagra.0003s0022, Cagra.2238s0085, Cagra.6368s0004, Cagra.3954s0008, Cagra.1822s0066, Cagra.3807s0053, Cagra.0160s0003, Cagra.26677s0001, Cagra.5862s0018, Cagra.2564s0031, Cagra.0205s0006, Cagra.7974s0013, Cagra.0568s0171, Cagra.0799s0005, Cagra.3449s0004, Cagra.3823s0013, Cagra.1671s0388, Cagra.6400s0008, Cagra.6152s0004, Cagra.2098s0061, Cagra.3467s0021, Cagra.13596s0002, Cagra.1317s0007, Cagra.10290s0002,
Cagra.2625s0029, Cagra.22847s0004, Cagra.0255s0020, Cagra.0268s0012, Cagra.4553s0023, Cagra.2662s0007, Cagra.1508s0164, Cagra.12206s0013, Cagra.2213s0003, Cagra.1157s0017, Cagra.0551s0028, Cagra.2622s0006, Cagra.0618s0001, Cagra.15036s0042, Cagra.0187s0001, Cagra.0301s0025, Cagra.3434s0006, Cagra.1655s0050, Cagra.14967s0001, Cagra.2418s0025, Cagra.16533s0001, Cagra.0569s0028, Cagra.1508s0170, Cagra.1671s0114, Cagra.1043s0034,
Cagra.1508s0082, Cagra.1873s0004, Cagra.0301s0089, Cagra.0926s0044, Cagra.9217s0031, Cagra.1838s0002, Cagra.1148s0021, Cagra.4247s0004, Cagra.13389s0006, Cagra.0596s0015, Cagra.7254s0016, Cagra.0834s0039, Cagra.0666s0033, Cagra.2420s0003, Cagra.2252s0016, Cagra.6677s0005, Cagra.1365s0099, Cagra.3542s0001, Cagra.8209s0004, Cagra.2925s0002, Cagra.2991s0051, Cagra.1508s0146, Cagra.0050s0105, Cagra.4908s0002, Cagra.6378s0001,
Cagra.2564s0014, Cagra.4093s0009, Cagra.1136s0015, Cagra.1671s0045, Cagra.0578s0023, Cagra.0917s0024, Cagra.0568s0014, Cagra.15036s0014, Cagra.4348s0017, Cagra.1398s0028, Cagra.11390s0001, Cagra.1642s0056, Cagra.3030s0003, Cagra.1626s0001, Cagra.0824s0106, Cagra.0050s0043, Cagra.2637s0004, Cagra.0551s0048, Cagra.0114s0028, Cagra.12428s0015, Cagra.2374s0070, Cagra.1953s0005, Cagra.0154s0009, Cagra.0909s0005, Cagra.4138s0010,
Cagra.0404s0007, Cagra.0876s0010, Cagra.2346s0012, Cagra.15036s0009, Cagra.10348s0003, Cagra.14373s0001, Cagra.3427s0005, Cagra.0050s0033, Cagra.1696s0033, Cagra.2117s0023, Cagra.1945s0015, Cagra.0686s0024, Cagra.0799s0022, Cagra.1561s0036, Cagra.1383s0078, Cagra.2552s0026, Cagra.2692s0005, Cagra.2240s0047, Cagra.1415s0010, Cagra.3364s0007, Cagra.9490s0003, Cagra.1261s0019, Cagra.7786s0004, Cagra.0239s0063, Cagra.23907s0004,
Cagra.19572s0001, Cagra.9128s0004, Cagra.7458s0004, Cagra.4239s0011, Cagra.0946s0017, Cagra.10348s0004, Cagra.1757s0011, Cagra.2418s0004, Cagra.2418s0034, Cagra.0716s0089, Cagra.1305s0022, Cagra.0664s0058, Cagra.1183s0008, Cagra.9501s0008, Cagra.0542s0024, Cagra.0003s0031, Cagra.2374s0011, Cagra.0248s0004, Cagra.1365s0033, Cagra.0133s0004, Cagra.0409s0002, Cagra.0690s0021, Cagra.1629s0075, Cagra.1657s0002, Cagra.3517s0011,
Cagra.5647s0012, Cagra.0301s0117, Cagra.0334s0022, Cagra.0316s0024, Cagra.2197s0008, Cagra.4643s0004, Cagra.2175s0042, Cagra.1383s0079, Cagra.0084s0062, Cagra.2231s0017, Cagra.3528s0011, Cagra.0568s0229, Cagra.1472s0018, Cagra.2213s0005, Cagra.0891s0036, Cagra.1632s0017, Cagra.9680s0001, Cagra.2636s0028, Cagra.1714s0002, Cagra.0534s0024, Cagra.3807s0037, Cagra.2346s0016, Cagra.24962s0001, Cagra.3501s0110, Cagra.1714s0003,
Cagra.0891s0044, Cagra.1671s0269, Cagra.2238s0044, Cagra.1642s0055, Cagra.1695s0019, Cagra.4331s0001, Cagra.0255s0007, Cagra.4909s0039, Cagra.1415s0011, Cagra.2519s0029, Cagra.0844s0019, Cagra.2515s0025, Cagra.2098s0043, Cagra.1671s0407, Cagra.7242s0006, Cagra.1398s0020, Cagra.1131s0024, Cagra.15018s0001, Cagra.4190s0003, Cagra.9553s0009, Cagra.6942s0019, Cagra.2654s0011, Cagra.0404s0010, Cagra.0946s0008, Cagra.4031s0022,
Cagra.4190s0002, Cagra.1085s0039, Cagra.3055s0007, Cagra.0834s0031, Cagra.2481s0020, Cagra.2350s0106, Cagra.0686s0081, Cagra.3356s0074, Cagra.0342s0011, Cagra.4395s0052, Cagra.1390s0025, Cagra.1917s0012, Cagra.7167s0011, Cagra.9536s0005, Cagra.1629s0060, Cagra.0897s0010, Cagra.0926s0052, Cagra.1085s0074, Cagra.6845s0051, Cagra.0578s0048, Cagra.0342s0058, Cagra.0216s0039, Cagra.0268s0015, Cagra.1508s0081, Cagra.0690s0022,
Cagra.1136s0001, Cagra.7592s0001, Cagra.2248s0018, Cagra.1843s0003, Cagra.4235s0007, Cagra.2238s0068, Cagra.2515s0073, Cagra.2637s0014, Cagra.1372s0004, Cagra.0248s0002, Cagra.13768s0014, Cagra.9757s0011, Cagra.0824s0099, Cagra.0004s0020, Cagra.7199s0002, Cagra.0570s0019, Cagra.2175s0025, Cagra.2175s0037, Cagra.0050s0136, Cagra.0159s0003, Cagra.5497s0029, Cagra.0084s0074, Cagra.1268s0045, Cagra.2849s0016, Cagra.5222s0006,
Cagra.1150s0013, Cagra.2849s0006, Cagra.2625s0017, Cagra.1873s0005, Cagra.0228s0007, Cagra.0007s0093, Cagra.0605s0017, Cagra.0062s0003, Cagra.1383s0061, Cagra.3641s0004, Cagra.1952s0005, Cagra.1671s0369, Cagra.2350s0100, Cagra.4006s0014, Cagra.0050s0058, Cagra.0551s0027, Cagra.2662s0006, Cagra.0342s0050, Cagra.1961s0038, Cagra.0007s0071, Cagra.1670s0016, Cagra.0629s0004, Cagra.4063s0005, Cagra.15046s0002, Cagra.3501s0041,
Cagra.2207s0002, Cagra.0690s0031, Cagra.1232s0018, Cagra.0450s0034, Cagra.4137s0029, Cagra.18459s0005, Cagra.0805s0019, Cagra.1085s0007, Cagra.1549s0003, Cagra.4497s0009, Cagra.0906s0026
